L-phenylalanine degradation in Kordia periserrulae

Class: Amino-acid degradation. Proteins placed by automatic annotation (unreviewed entries).

Other members. Genes: C8N46_104265 (A0A2T6BZX8)
